Organism: Rubripirellula reticaptiva. Proteins placed by automatic annotation (unreviewed entries).

Sub-pathway: XMP from IMP
Step 1 of 1: IMP dehydrogenase (EC 1.1.1.205). Genes: guaB (Poly59_46990, A0A5C6EIE7)
  IMP + NAD(+) + H2O = XMP + NADH + H(+) [RHEA:11708]

Pathway: XMP biosynthesis via de novo pathway (purine metabolism) in Rubripirellula reticaptiva.
